CTP biosynthesis via salvage pathway in Flavobacterium omnivorum

Class: Pyrimidine metabolism. Proteins placed by automatic annotation (unreviewed entries).

Sub-pathway: CTP from cytidine
Step 1 of 3: uridine/cytidine kinase (EC 2.7.1.48). Genes: SAMN04488062_11948 (A0A1G8GX16)
  uridine + ATP = UMP + ADP + H(+) [RHEA:16825]
  cytidine + ATP = CMP + ADP + H(+) [RHEA:24674]
